# Nutrient uptake > nitrogen assimilation > nitrate assimilation > nitrite reductase

Organism: Spirodela polyrhiza
Source: MapMan bin assignment (MapMan store resource 545)

Genes assigned to this bin (1):
- spipo15g0020200

Identifier: 25.1.3.2
Parent bin: Nutrient uptake > nitrogen assimilation > nitrate assimilation
